GABA shunt II

Organism: Sphagnum fallax
Source: SfallaxCyc enzyme list, placed on PMN pathways by enzyme name (computationally predicted pathway/genome database)
The source copy stores no step order; order and directions below are inferred from shared metabolites.

Identifier: PWY-8346
Pathway class: 4-Aminobutanoate Degradation; L-glutamate Degradation
Sub-pathways: 4-aminobutanoate degradation I
Expected taxonomic range: Viridiplantae; Cyanobacteriota

Reactions in order:
1. L-glutamate + H+ => 4-aminobutanoate + CO2 (EC 4.1.1.15; GLUTDECARBOX-RXN)
   enzyme: glutamate decarboxylase A, encoded by Sphfalx14G065700
[4-aminobutanoate degradation I]
2. 4-aminobutanoate + 2-oxoglutarate => succinate semialdehyde + L-glutamate (EC 2.6.1.19; GABATRANSAM-RXN)
   enzyme: 4-aminobutyrate aminotransferase, encoded by Sphfalx01G207900, Sphfalx18G001900
3. succinate semialdehyde + H2O + NAD+ => succinate + NADH + 2 H+ (EC 1.2.1.24; SUCCINATE-SEMIALDEHYDE-DEHYDROGENASE-RXN)
   enzyme: succinate semialdehyde dehydrogenase (NAD+), encoded by Sphfalx01G203900, Sphfalx02G173400, Sphfalx18G097200, Sphfalx19G075900
4. 2 L-glutamate + 2 oxidized ferredoxin [iron-sulfur] cluster <=> 2-oxoglutarate + L-glutamine + 2 reduced ferredoxin [iron-sulfur] cluster + 2 H+ (EC 1.4.7.1; GLUTAMATE-SYNTHASE-FERREDOXIN-RXN)
   enzyme: glutamate synthase (ferredoxin), encoded by Sphfalx06G055400

Genes (8): Sphfalx14G065700, Sphfalx01G207900, Sphfalx18G001900, Sphfalx01G203900, Sphfalx02G173400, Sphfalx18G097200, Sphfalx19G075900, Sphfalx06G055400
